Glycine biosynthesis in Pseudomonas kairouanensis

Class: Amino-acid biosynthesis. Proteins placed by automatic annotation (unreviewed entries).

Sub-pathway: glycine from L-serine
Step 1 of 1: glycine hydroxymethyltransferase (EC 2.1.2.1). Genes: glyA (DYL59_26880, A0A4Z0AFN5), glyA (DYL59_09730, A0A4Z0AV69)
  (6R)-5,10-methylene-5,6,7,8-tetrahydrofolate + glycine + H2O = (6S)-5,6,7,8-tetrahydrofolate + L-serine [RHEA:15481]
